Clusters of the STRING functional association network
Organism: Ligilactobacillus acidipiscis
Each line gives the genes, then the name.

glpK, glpF_1, glpK-2, SFV39607.1, SFV41579.1 -> Alditol phosphate metabolic process, and Major intrinsic protein
rpmD, rplR, rplX, rpmC, rplW -> Mixed, incl. KOW (Kyprides, Ouzounis, Woese) motif., and Nucleotide-binding alpha-beta plait domain superfamily
SFV39591.1, plsY, SFV40711.1, SFV40732.1, gpsA, SFV41099.1, SFV41433.1 -> Glycerophospholipid metabolism
SFV39477.1, SFV39550.1, SFV39551.1, SFV39552.1, SFV39613.1, SFV39617.1, SFV39699.1, SFV39701.1, SFV39703.1, SFV39729.1, SFV39739.1, SFV39814.1, SFV39816.1, SFV39841.1, nhaC, SFV39931.1, SFV39936.1, proB, proA, metN, metP_1, SFV39963.1, SFV39964.1, SFV39996.1, BQ5903_RS02965, SFV40045.1, SFV40046.1, luxS, dapH, SFV40316.1, metK, SFV40436.1, SFV40437.1, dapB, aspC_2, lysA, argR-2, dapA, asd, SFV40792.1, dapF, SFV40831.1, SFV41260.1, metN-2, SFV41500.1, SFV41520.1, SFV41521.1, SFV41572.1, SFV41606.1, SFV41607.1, SFV41608.1, argF, arcA, SFV41618.1, argR-3, glmS, argH, argG -> Alpha-amino acid metabolic process, and Cysteine and methionine metabolism
SFV39477.1, SFV39550.1, SFV39551.1, SFV39552.1, SFV39613.1, SFV39617.1, SFV39699.1, SFV39739.1, SFV39841.1, nhaC, SFV39936.1, proB, proA, metN, metP_1, SFV39963.1, SFV39964.1, SFV39996.1, BQ5903_RS02965, SFV40045.1, SFV40046.1, luxS, dapH, SFV40316.1, metK, SFV40436.1, SFV40437.1, dapB, aspC_2, lysA, argR-2, dapA, asd, SFV40792.1, dapF, SFV40831.1, SFV41260.1, metN-2, SFV41500.1, SFV41572.1, SFV41606.1, SFV41607.1, SFV41608.1, argF, arcA, SFV41618.1, argR-3, glmS, argH, argG -> Alpha-amino acid metabolic process, and Cysteine and methionine metabolism
SFV39477.1, SFV39613.1, SFV39617.1, SFV39699.1, SFV39739.1, nhaC, SFV39936.1, proB, proA, BQ5903_RS02965, SFV40045.1, SFV40046.1, dapH, SFV40316.1, SFV40436.1, SFV40437.1, dapB, aspC_2, lysA, argR-2, dapA, asd, dapF, SFV41606.1, SFV41607.1, SFV41608.1, argF, arcA, SFV41618.1, argR-3, glmS, argH, argG -> Alpha-amino acid metabolic process, and Aminotransferases, class-I, pyridoxal-phosphate-binding site
SFV39477.1, SFV39613.1, SFV39699.1, SFV39739.1, SFV39936.1, proB, proA, BQ5903_RS02965, SFV40046.1, dapH, SFV40316.1, SFV40436.1, SFV40437.1, dapB, aspC_2, lysA, dapA, asd, dapF, glmS -> Lysine biosynthesis, and Carbapenem biosynthesis
SFV39613.1, SFV39699.1, BQ5903_RS02965, SFV40046.1, dapH, SFV40316.1, dapB, aspC_2, lysA, dapA, asd, dapF -> Lysine biosynthesis
SFV39699.1, dapH, dapB, lysA, dapA, asd, dapF -> Lysine biosynthesis
SFV39477.1, SFV39739.1, SFV40436.1, SFV40437.1, glmS -> Nitrogen metabolism, and GlmS/AgaS, SIS domain 1
SFV39617.1, nhaC, SFV40045.1, argR-2, SFV41606.1, SFV41607.1, SFV41608.1, argF, arcA, SFV41618.1, argR-3, argH, argG -> Arginine metabolic process, and Amino acid permease/ SLC12A domain
SFV41606.1, SFV41607.1, SFV41608.1, argF, arcA -> Arginine metabolic process
SFV39617.1, argR-2, SFV41618.1, argR-3, argH, argG -> Arginine biosynthetic process, and Arginine binding
SFV39550.1, SFV39551.1, SFV39552.1, SFV39841.1, metN, metP_1, SFV39963.1, SFV39964.1, SFV39996.1, luxS, metK, SFV40792.1, SFV40831.1, SFV41260.1, metN-2, SFV41500.1, SFV41572.1 -> Cysteine and methionine metabolism, and NIL domain
SFV39550.1, SFV39551.1, SFV39552.1, SFV39841.1, SFV39996.1, luxS, metK, SFV40792.1, SFV40831.1, SFV41500.1, SFV41572.1 -> Cysteine and methionine metabolism
SFV39550.1, SFV39551.1, SFV39552.1, SFV39996.1, SFV41572.1 -> Cysteine metabolic process, and Aminotransferase class I and II
metN, metP_1, SFV39963.1, SFV41260.1, metN-2 -> NIL domain, and NlpA lipoprotein
SFV39701.1, SFV39703.1, SFV39729.1, SFV39814.1, SFV39816.1, SFV39931.1 -> Mixed, incl. Amine metabolic process, and Enolase-like, N-terminal
BQ5903_RS01205, SFV39661.1, SFV39662.1, SFV39707.1, SFV39708.1, SFV39709.1 -> Mixed, incl. Hexapeptide repeat, and Transaminase activity
rpsB, rpsK, rpsM, rpsH, rpsQ, rpsJ, rpsG -> Mixed, incl. Small ribosomal subunit, and Ribosomal protein S13-like, H2TH
SFV39733.1, SFV39941.1, SFV39943.1, SFV39944.1, proC, pepQ, SFV40321.1, prsA, SFV40728.1, SFV40986.1, SFV41129.1, SFV41210.1, pepX, SFV41264.1, SFV41583.1 -> Aminopeptidase, and Metalloendopeptidase activity
SFV39733.1, proC, prsA, SFV40728.1, SFV40986.1, SFV41129.1, SFV41210.1, pepX, SFV41264.1, SFV41583.1 -> Aminopeptidase, and Metalloendopeptidase activity
prsA, SFV40986.1, SFV41129.1, pepX, SFV41583.1 -> Metalloendopeptidase activity, and Peptidase C1B, bleomycin hydrolase
SFV39733.1, proC, SFV40728.1, SFV41210.1, SFV41264.1 -> Peptidase S33, and Tripeptidase activity
SFV39569.1, SFV40040.1, BQ5903_RS03750, acpS, SFV40189.1, SFV40190.1, mazF_2, SFV40192.1, BQ5903_RS06270, murI, SFV40664.1, SFV40921.1 -> Mixed, incl. Domain of unknown function DUF2179, and Amino-acid racemase activity
SFV39569.1, SFV40040.1, BQ5903_RS06270, murI, SFV40664.1, SFV40921.1 -> Mixed, incl. Domain of unknown function DUF2179, and Asp/Glu racemase
acpS, SFV40189.1, SFV40190.1, mazF_2, SFV40192.1 -> Mixed, incl. PLP-binding barrel, and Arc-type ribbon-helix-helix
SFV40791.1, thiI, SFV40829.1, SFV40878.1, SFV40879.1, SFV40880.1, SFV40881.1, sufC, SFV40883.1, SFV40885.1, SFV40886.1, SFV40889.1, SFV40890.1, SFV41536.1, rnpA -> Mixed, incl. Iron-sulfur cluster assembly, and Cysteine desulfurase
SFV40791.1, thiI, SFV40829.1, SFV40878.1, SFV40879.1, SFV40880.1, SFV40881.1, sufC, SFV40883.1, SFV41536.1 -> Iron-sulfur cluster assembly, and Cysteine desulfurase
SFV40878.1, SFV40879.1, SFV40880.1, SFV40881.1, sufC -> Iron-sulfur cluster assembly, and Cysteine desulfurase
SFV40885.1, SFV40886.1, SFV40889.1, SFV40890.1, rnpA -> Mixed, incl. RNA 5-end processing, and Protein carrier chaperone
SFV39497.1, BQ5903_RS02205, SFV40451.1, SFV40452.1, lepB, SFV40654.1, SFV40655.1, SFV40656.1, SFV41026.1, deaD_1, SFV41028.1, BQ5903_RS09460, SFV41406.1, SFV41686.1 -> Mixed, incl. DegV, and Gfo/Idh/MocA-like oxidoreductase, N-terminal
SFV39497.1, lepB, SFV40654.1, SFV40655.1, SFV40656.1 -> Mixed, incl. Signal peptide processing, and Xylose isomerase-like superfamily
BQ5903_RS02205, SFV40451.1, SFV40452.1, BQ5903_RS09460, SFV41406.1, SFV41686.1 -> DegV, and DhaL domain
SFV39890.1, tlyC, ada, SFV40123.1, tag, SFV40970.1, SFV40971.1, SFV40972.1, SFV40974.1, cutC, SFV40977.1, SFV41229.1 -> Mostly uncharacterized, incl. Copper ion binding, and AAA C-terminal domain
SFV39890.1, tlyC, ada, SFV40123.1, tag -> Mixed, incl. AAA C-terminal domain, and CNNM, transmembrane domain
SFV39676.1, SFV40511.1, spoU_1, SFV40513.1, hxlR -> HxlR-like helix-turn-helix, and RNA 2-O ribose methyltransferase substrate binding
SFV39488.1, BQ5903_RS00640, SFV39615.1, SFV39647.1, SFV39788.1, SFV39789.1, SFV39790.1, SFV39791.1, SFV39846.1, Lead, nnrE, SFV39870.1, SFV39871.1, SFV39872.1, Lead-2, SFV39913.1, SFV39914.1, SFV39949.1, mscL, SFV39984.1, SFV39985.1, BQ5903_RS02870, SFV40007.1, dps_2, SFV40009.1, SFV40010.1, SFV40011.1, SFV40014.1, nnrD, SFV40356.1, SFV40822.1, SFV40982.1, SFV40983.1, SFV41199.1, SFV41200.1, SFV41201.1, SFV41231.1, SFV41253.1, Lead-3, Lead-4, BQ5903_RS10870, SFV41570.1, mntH, SFV41735.1, SFV41736.1, SFV41737.1, uspA_5, SFV41804.1, SFV41805.1, SFV41806.1, SFV41807.1 -> Mixed, incl. Cation transmembrane transport, and Winged helix DNA-binding domain superfamily
SFV39488.1, BQ5903_RS00640, SFV39615.1, SFV39647.1, SFV39788.1, SFV39789.1, SFV39790.1, SFV39791.1, SFV39846.1, Lead, SFV39913.1, SFV39914.1, SFV39949.1, mscL, SFV39984.1, SFV39985.1, SFV40822.1, SFV40982.1, SFV40983.1, SFV41199.1, SFV41200.1, SFV41201.1, SFV41231.1, SFV41253.1, mntH, SFV41735.1, SFV41736.1, SFV41737.1, uspA_5, SFV41804.1, SFV41805.1, SFV41806.1, SFV41807.1 -> Mixed, incl. Metal ion transport, and Manganese ion homeostasis
SFV39488.1, SFV39647.1, SFV39788.1, SFV39789.1, SFV39790.1, SFV39791.1, SFV39846.1, Lead, SFV39949.1, mscL, SFV39984.1, SFV39985.1, SFV40822.1, SFV40982.1, SFV40983.1, SFV41199.1, SFV41200.1, SFV41201.1, SFV41231.1 -> Mixed, incl. Metal ion transport, and Ion channel
